# Acarbose and validamycin biosynthesis - Rhodomicrobium vannielii
KEGG pathway rva00525
Organism: Rhodomicrobium vannielii (Prokaryotes > Bacteria > Alphaproteobacteria > Rhodomicrobium)
The steps and any description are KEGG's general ones. This genome's genes are matched to them by orthology.
Class: Metabolism > Biosynthesis of other secondary metabolites

Reactions
  D-Glucose 1-phosphate => dTDP-glucose. dTTP + D-Glucose 1-phosphate <=> Diphosphate + dTDP-glucose (R02328, EC 2.7.7.24). Catalysed by glucose-1-phosphate thymidylyltransferase: Rvan_3089.
  dTDP-glucose => dTDP-4-oxo-6-deoxy-D-glucose. dTDP-glucose <=> dTDP-4-oxo-6-deoxy-D-glucose + H2O (R06513, EC 4.2.1.46). Catalysed by dTDP-glucose 4,6-dehydratase: Rvan_3091.
